# Monobactam biosynthesis - Microbacterium sufflavum
KEGG pathway msuf00261
Organism: Microbacterium sufflavum (Prokaryotes > Bacteria > Actinomycetota > Microbacterium)
The steps and any description are KEGG's general ones. This genome's genes are matched to them by orthology.
Only part of this genome's gene assignments is listed here.
Class: Metabolism > Biosynthesis of other secondary metabolites

Monobactams are beta-lactam antibiotics containing a monocyclic beta-lactam nucleus, which is structurally different from penicillin and cephalosporin core structures with another fused ring. This diagram shows biosynthesis of nocardicin A, a naturally occurring monobactam, via the pentapeptide formed by condensation of L-4-hydroxyphenylglycine (L-pHPG), L-arginine and L-serine. Other naturally occurring monobactams are also shown but the biosynthetic pathway is not yet fully characterized. Sulfazecin and other 3-aminomonobactamic acid derivatives are derived from serine or threonine, and tabtoxinine-beta-lactam is a phytotoxin. Aztreonam, a synthetic monobactam originally isolated as SQ 26,180 from Chromobacterium violaceum, is the first clinically used monobactam.

## Reactions
  (2S,4S)-4-Hydroxy-2,3,4,5-tetrahydrodipicolinate => 2,3,4,5-Tetrahydrodipicolinate. 2,3,4,5-Tetrahydrodipicolinate + NAD+ + H2O <=> (2S,4S)-4-Hydroxy-2,3,4,5-tetrahydrodipicolinate + NADH + H+ (R04198, EC 1.17.1.8). Catalysed by 4-hydroxy-tetrahydrodipicolinate reductase: dapB (KV394_12490).
  (2S,4S)-4-Hydroxy-2,3,4,5-tetrahydrodipicolinate => 2,3,4,5-Tetrahydrodipicolinate. 2,3,4,5-Tetrahydrodipicolinate + NADP+ + H2O <=> (2S,4S)-4-Hydroxy-2,3,4,5-tetrahydrodipicolinate + NADPH + H+ (R04199, EC 1.17.1.8). Catalysed by 4-hydroxy-tetrahydrodipicolinate reductase: dapB.

## Other genes on the map
  KV394_00585: aspartate-semialdehyde dehydrogenase [K00133; EC 1.2.1.11]
